Pathway: Lipoic acid metabolism - Tabrizicola piscis
KEGG pathway taw00785
Organism: Tabrizicola piscis (Prokaryotes > Bacteria > Alphaproteobacteria > Tabrizicola)
Derived from the reference map by orthology, which does not show that the pathway is active here.
Class: Metabolism > Metabolism of cofactors and vitamins

[Pyruvate oxidation, pyruvate => acetyl-CoA (module M00307, complete in this genome)]
Step 1: Pyruvate + Thiamin diphosphate => 2-(alpha-Hydroxyethyl)thiamine diphosphate. Pyruvate + Thiamin diphosphate <=> 2-(alpha-Hydroxyethyl)thiamine diphosphate + CO2 (R00014, EC 1.2.4.1). Catalysed by pyruvate dehydrogenase E1 component subunit alpha: pdhA (EI545_19590); pyruvate dehydrogenase E1 component subunit beta: EI545_19585; pyruvate dehydrogenase E1 component: EI545_20815.
Step 2: 2-(alpha-Hydroxyethyl)thiamine diphosphate + Enzyme N6-(lipoyl)lysine <=> [Dihydrolipoyllysine-residue acetyltransferase] S-acetyldihydrolipoyllysine + Thiamin diphosphate (R03270, EC 1.2.4.1). Catalysed by pyruvate dehydrogenase E1 component subunit alpha: pdhA; pyruvate dehydrogenase E1 component subunit beta: EI545_19585; pyruvate dehydrogenase E1 component: EI545_20815.
Step 3: [Dihydrolipoyllysine-residue acetyltransferase] S-acetyldihydrolipoyllysine => Acetyl-CoA + Enzyme N6-(dihydrolipoyl)lysine. Acetyl-CoA + Enzyme N6-(dihydrolipoyl)lysine <=> CoA + [Dihydrolipoyllysine-residue acetyltransferase] S-acetyldihydrolipoyllysine (R02569, EC 2.3.1.12). Catalysed by pyruvate dehydrogenase E2 component (dihydrolipoyllysine-residue acetyltransferase): EI545_19580.
Alternative to steps 1-3: Pyruvate => Acetyl-CoA. Pyruvate + CoA + NAD+ <=> Acetyl-CoA + CO2 + NADH + H+ (R00209, EC 1.2.1.104). Catalysed by pyruvate dehydrogenase E1 component subunit alpha: pdhA; pyruvate dehydrogenase E1 component subunit beta: EI545_19585; pyruvate dehydrogenase E1 component: EI545_20815; dihydrolipoyl dehydrogenase: lpdA (EI545_07055), lpdA (EI545_19910); pyruvate dehydrogenase E2 component (dihydrolipoyllysine-residue acetyltransferase): EI545_19580.
Step 4: Enzyme N6-(dihydrolipoyl)lysine <=> Enzyme N6-(lipoyl)lysine. Enzyme N6-(dihydrolipoyl)lysine + NAD+ <=> Enzyme N6-(lipoyl)lysine + NADH + H+ (R07618, EC 1.8.1.4). Catalysed by dihydrolipoyl dehydrogenase: lpdA.

[Lipoic acid biosynthesis, plants and bacteria, octanoyl-ACP => dihydrolipoyl-E2/H (module M00881, complete in this genome)]
Step 1: Octanoyl-[acp] => [Lipoyl-carrier protein E2]-N6-octanoyl-L-lysine. Octanoyl-[acp] + Lipoyl-carrier protein E2 <=> [Lipoyl-carrier protein E2]-N6-octanoyl-L-lysine + Acyl-carrier protein (R12427, EC 2.3.1.181). Catalysed by lipoyl(octanoyl) transferase: lipB (EI545_02445).
Step 2: [Lipoyl-carrier protein E2]-N6-octanoyl-L-lysine => Enzyme N6-(dihydrolipoyl)lysine. [Lipoyl-carrier protein E2]-N6-octanoyl-L-lysine + [Fe-S] cluster scaffold protein carrying a [4Fe-4S]2+ cluster + 2 S-Adenosyl-L-methionine + 2 Reduced [2Fe-2S] ferredoxin + 8 H+ <=> Enzyme N6-(dihydrolipoyl)lysine + [Fe-S] cluster scaffold protein + 2 Hydrogen sulfide + 4 Fe2+ + 2 L-Methionine + 2 5'-Deoxyadenosine + 2 Oxidized [2Fe-2S] ferredoxin (R12423, EC 2.8.1.8). Catalysed by lipoyl synthase: lipA (EI545_01830).
Step 3: From the substrate of step 1: Octanoyl-[acp] => [Glycine cleavage system H]-N6-octanoyl-L-lysine. Octanoyl-[acp] + Glycine cleavage system H <=> [Glycine cleavage system H]-N6-octanoyl-L-lysine + Acyl-carrier protein (R12428, EC 2.3.1.181). Catalysed by lipoyl(octanoyl) transferase: lipB.
Step 4: [Glycine cleavage system H]-N6-octanoyl-L-lysine => Dihydrolipoylprotein. [Glycine cleavage system H]-N6-octanoyl-L-lysine + [Fe-S] cluster scaffold protein carrying a [4Fe-4S]2+ cluster + 2 S-Adenosyl-L-methionine + 2 Reduced [2Fe-2S] ferredoxin + 8 H+ <=> Dihydrolipoylprotein + [Fe-S] cluster scaffold protein + 2 Hydrogen sulfide + 4 Fe2+ + 2 L-Methionine + 2 5'-Deoxyadenosine + 2 Oxidized [2Fe-2S] ferredoxin (R12424, EC 2.8.1.8). Catalysed by lipoyl synthase: lipA.

[Glycine cleavage system (module M00621, complete in this genome)]
Step 1: Glycine + Lipoylprotein <=> [Protein]-S8-aminomethyldihydrolipoyllysine + CO2 (R03425, EC 1.4.4.2). Catalysed by glycine cleavage system P protein (glycine dehydrogenase): gcvP (EI545_07280).
Step 2: [Protein]-S8-aminomethyldihydrolipoyllysine + Tetrahydrofolate <=> Dihydrolipoylprotein + 5,10-Methylenetetrahydrofolate + Ammonia (R04125, EC 2.1.2.10). Catalysed by glycine cleavage system T protein (aminomethyltransferase): gcvT (EI545_07290), EI545_08455, EI545_08485, EI545_16120.
Step 3: Dihydrolipoylprotein <=> Lipoylprotein. Dihydrolipoylprotein + NAD+ <=> Lipoylprotein + NADH + H+ (R03815, EC 1.8.1.4). Catalysed by dihydrolipoyl dehydrogenase: lpdA.
Step 4: From the substrate of step 2: Glycine + Tetrahydrofolate => Ammonia + 5,10-Methylenetetrahydrofolate. Glycine + Tetrahydrofolate + NAD+ <=> 5,10-Methylenetetrahydrofolate + Ammonia + CO2 + NADH + H+ (R01221, EC 1.4.1.27). Catalysed by glycine cleavage system P protein (glycine dehydrogenase): gcvP; dihydrolipoyl dehydrogenase: lpdA; glycine cleavage system T protein (aminomethyltransferase): gcvT, EI545_08455, EI545_08485, EI545_16120; glycine cleavage system H protein: gcvH (EI545_07285).

[Further reactions]
2-Oxoglutarate + Thiamin diphosphate => 3-Carboxy-1-hydroxypropyl-ThPP. 2-Oxoglutarate + Thiamin diphosphate <=> 3-Carboxy-1-hydroxypropyl-ThPP + CO2 (R00621, EC 1.2.4.2). Catalysed by 2-oxoglutarate dehydrogenase E1 component: EI545_07030.
3-Carboxy-1-hydroxypropyl-ThPP + Enzyme N6-(lipoyl)lysine <=> [Dihydrolipoyllysine-residue succinyltransferase] S-succinyldihydrolipoyllysine + Thiamin diphosphate (R03316, EC 1.2.4.2). Catalysed by 2-oxoglutarate dehydrogenase E1 component: EI545_07030.

[Modules complete in this genome]
Glycine cleavage system (M00621)
Pyruvate oxidation, pyruvate => acetyl-CoA (M00307)
Lipoic acid biosynthesis, plants and bacteria, octanoyl-ACP => dihydrolipoyl-E2/H (M00881)
